# Peroxisome - Sphaerochaeta pleomorpha
KEGG pathway sgp04146
Organism: Sphaerochaeta pleomorpha (Prokaryotes > Bacteria > Spirochaetota > Sphaerochaeta)
Derived from the reference map by orthology, which does not show that the pathway is active here.
Class: Cellular Processes > Transport and catabolism

## Genes
  SpiGrapes_1162: AMP-forming long-chain acyl-CoA synthetase [K01897; EC 6.2.1.3]
  SpiGrapes_3013: AMP-forming long-chain acyl-CoA synthetase [K01897; EC 6.2.1.3]
  SpiGrapes_3244: AMP-forming long-chain acyl-CoA synthetase [K01897; EC 6.2.1.3]
  SpiGrapes_3259: AMP-forming long-chain acyl-CoA synthetase [K01897; EC 6.2.1.3]
  SpiGrapes_3262: AMP-forming long-chain acyl-CoA synthetase [K01897; EC 6.2.1.3]
  SpiGrapes_0677: isocitrate dehydrogenase, NADP-dependent, prokaryotic type [K00031; EC 1.1.1.42]
  SpiGrapes_3209: catalase [K03781; EC 1.11.1.6]
